Agtr2
Organism: Mus musculus (translated from human by orthology)
Evidence: text mining, prediction, high-throughput screens or automatic expansion of pathway diagrams; not curated as such by hand
Identifier: P35374
Protein name: Type-2 angiotensin II receptor

Text-mined or predicted regulation:
- Irf1 (Interferon regulatory factor 1) induces transcription of Agtr2 [ExTRI, GEREDB; PMID 20596758, 7650042]
- Elf4 (ETS-related transcription factor Elf-4) induces transcription of Agtr2 [ExTRI; PMID 20693103]
- Esr1 (Estrogen receptor) induces transcription of Agtr2 [GEREDB, PAZAR, DoRothEA confidence D; PMID 18192335]
- Fos (Protein c-Fos) induces transcription of Agtr2 [ExTRI; PMID 10222333]
- Irf2 (Interferon regulatory factor 2) represses transcription of Agtr2 [ExTRI, GEREDB; PMID 7650042]
- Nr1h4 (Bile acid receptor) induces transcription of Agtr2 [ExTRI, GEREDB; PMID 18006431]
- Ssrp1 (FACT complex subunit SSRP1) induces transcription of Agtr2 [ExTRI; PMID 9221921]
- Tbp (TATA-box-binding protein) induces transcription of Agtr2 [ExTRI; PMID 23978469]
- Zbtb16 induces transcription of Agtr2 [ExTRI; PMID 20731660]
- Transcription factors without a cited paper, each regulates transcription of Agtr2: Ctcf, Foxa1, Stat1, Tfap2c [PAZAR, DoRothEA confidence D]; Etv4, Jun [RegNetwork, TRED, DoRothEA confidence D]; Gata3 [HOCOMOCO, PAZAR, DoRothEA confidence C]